Pathway: Styrene degradation - Niabella yanshanensis
KEGG pathway nyn00643
Organism: Niabella yanshanensis (Prokaryotes > Bacteria > Bacteroidota > Niabella)
Genes are placed on KEGG's reference pathway by orthology. The organism may not use every step.
Class: Metabolism > Xenobiotics biodegradation and metabolism

[Reactions]
Homogentisate => 4-Maleylacetoacetate. Homogentisate + Oxygen <=> 4-Maleylacetoacetate (R02519, EC 1.13.11.5). Catalysed by homogentisate 1,2-dioxygenase: U0035_20090.
3-Vinylcatechol => 2-Hydroxy-6-oxoocta-2,4,7-trienoate. 3-Vinylcatechol + Oxygen <=> 2-Hydroxy-6-oxoocta-2,4,7-trienoate (R05404, EC 1.13.11.2). Catalysed by catechol 2,3-dioxygenase: U0035_21585.
